Organism: Profundibacter amoris. Proteins placed by automatic annotation (unreviewed entries).

Member: UDP-glucose 4-epimerase (EC 5.1.3.2). Genes: galE (BAR1_07520, A0A347UG15), galE (BAR1_15705, A0A347UK71)
  UDP-alpha-D-glucose = UDP-alpha-D-galactose [RHEA:22168]

Pathway: galactose metabolism (carbohydrate metabolism) in Profundibacter amoris.
